Phospholipid metabolism in Maritimibacter fusiformis

Class: Lipid metabolism. Proteins placed by automatic annotation (unreviewed entries).

Member: acyl phosphate:glycerol-3-phosphate acyltransferase (EC 2.3.1.275). Genes: plsY (FVF75_04785, A0A5D0RKM8)
  an acyl phosphate + sn-glycerol 3-phosphate = a 1-acyl-sn-glycero-3-phosphate + phosphate [RHEA:34075]
Member: phosphate acyltransferase (EC 2.3.1.274). Genes: plsX (FVF75_09555, A0A5D0RIV2)
  a fatty acyl-[ACP] + phosphate = an acyl phosphate + holo-[ACP] [RHEA:42292]
